L-isoleucine biosynthesis in Sphingomonas taxi

Class: Amino-acid biosynthesis. Proteins placed by automatic annotation (unreviewed entries).

Sub-pathway: L-isoleucine from 2-oxobutanoate
Step 1 of 4: acetolactate synthase (EC 2.2.1.6). Genes: MC45_08630 (A0A097EFS6), MC45_08635 (A0A097EKL8)
  2 pyruvate + H(+) = (2S)-2-acetolactate + CO2 [RHEA:25249]
Step 2 of 4: ketol-acid reductoisomerase (NADP(+)) (EC 1.1.1.86); ketol-acid reductoisomerase [NAD(P)(+)] (EC 1.1.1.383). Genes: ilvC (MC45_08640, A0A097EFS4)
  (2R)-2,3-dihydroxy-3-methylbutanoate + NADP(+) = (2S)-2-acetolactate + NADPH + H(+) [RHEA:22068]
  (2R,3R)-2,3-dihydroxy-3-methylpentanoate + NADP(+) = (S)-2-ethyl-2-hydroxy-3-oxobutanoate + NADPH + H(+) [RHEA:13493]
Step 3 of 4: dihydroxy-acid dehydratase (EC 4.2.1.9). Genes: ilvD (MC45_02815, A0A097ED64)
  (2R)-2,3-dihydroxy-3-methylbutanoate = 3-methyl-2-oxobutanoate + H2O [RHEA:24809]
  (2R,3R)-2,3-dihydroxy-3-methylpentanoate = (S)-3-methyl-2-oxopentanoate + H2O [RHEA:27694]
Step 4 of 4: branched-chain-amino-acid transaminase (EC 2.6.1.42). Genes: MC45_01955 (A0A097ECS2)
  L-isoleucine + 2-oxoglutarate = (S)-3-methyl-2-oxopentanoate + L-glutamate [RHEA:24801]
  L-valine + 2-oxoglutarate = 3-methyl-2-oxobutanoate + L-glutamate [RHEA:24813]
  L-leucine + 2-oxoglutarate = 4-methyl-2-oxopentanoate + L-glutamate [RHEA:18321]
